(R)-pantothenate biosynthesis in Bombiscardovia coagulans

Class: Cofactor biosynthesis. Proteins placed by automatic annotation (unreviewed entries).

Sub-pathway: (R)-pantoate from 3-methyl-2-oxobutanoate
Step 2 of 2: 2-dehydropantoate 2-reductase (EC 1.1.1.169). Genes: BOCO_0012 (A0A261EW89)
  (R)-pantoate + NADP(+) = 2-dehydropantoate + NADPH + H(+) [RHEA:16233]
